N(7)-methylguanine-tRNA biosynthesis in Rugosibacter aromaticivorans

Class: tRNA modification. Proteins placed by automatic annotation (unreviewed entries).

Member: tRNA (guanine(46)-N(7))-methyltransferase (EC 2.1.1.33). Genes: trmB (PG1C_03345, A0A0C5JK60)
  guanosine(46) in tRNA + S-adenosyl-L-methionine = N(7)-methylguanosine(46) in tRNA + S-adenosyl-L-homocysteine [RHEA:42708]
